Organism: Murinocardiopsis flavida. Proteins placed by automatic annotation (unreviewed entries).

Sub-pathway: ppGpp from GTP
Step 1 of 2: GTP diphosphokinase (EC 2.7.6.5). Genes: CLV63_10745 (A0A2P8DKA4)
  GTP + ATP = guanosine 3'-diphosphate 5'-triphosphate + AMP [RHEA:22088]

Pathway: ppGpp biosynthesis (purine metabolism) in Murinocardiopsis flavida.
